Leukotriene metabolic pathway
Gallus gallus pathway, WikiPathways WP5171
This pathway was inferred from Homo sapiens pathway WP5171.gpml (WP5171_r125324) with a 93.0% conversion rate.
Classified as: cerebral infarction; leukotriene metabolic pathway; leukotriene C4 synthase deficiency pathway; autosomal dominant nonsyndromic deafness; cerebrovascular disease; gamma-glutamyl transpeptidase deficiency; glutathionuria disease pathway; brain ischemia

This pathway shows an overview of leukotrienes biosynthesis and metabolism. Leukotrienes are a group of biologically active lipid mediators who are derived pre-dominantly from arachidonic acid via the 5-lipoxygenase pathways. This pathway follow two routes, one include cysteinyl leukotrienes (LTC4, LTD4 and LTE4), the second starting at LTB4. 

This pathway is linked to five disorders, out of which three are caused by hereditary primary defects in one enzyme also know as Inherited Metabolic Disorders or IMDs/IEMs (disorders depicted in pink). The clinical presentation of LTC4 synthase deficiency includes muscular hypotonia, psychomotor retardation, microcephaly and failure to thrive. The other two defects, gamma-glutamyl transpeptidase deficiency (GGT1 protein, also know as Glutathionuria) and membrane-bound dipeptidase deficiency (DPEP1 protein, responsible for a wide range of dipeptides hydrolytic reactions), have been studied to a lesser degree. Two additional disorders can be linked to this pathway: an increased risk of ischemic stroke is linked to the 5-LOAP protein (PMID:15640973 and 14770184) and deafness (ABCC1 autosomical dominant disorder, found in one family, severe hearing loss as adult, the relationship between the phenotype and gene is provisional).

This pathway was inspired by Chapter 38 of the book of Blau (ISBN 3642403360 (978-3642403361)).

Interactions (the order is not curated; it follows the arrows of the diagram):
1. Arachidonic acid -> [Eicosanoid metabolism via cytochrome P450 monooxygenases pathway]
2. Arachidonic acid -> [Arachidonate epoxygenase / epoxide hydrolase]
3. Arachidonic acid => 5-HPETE (catalysed by ALOX5AP, ALOX5; Rhea 17486; PMID 24282679, 24893149, 3006030, 31664810, 8615788, 8631361)
4. 5-HPETE => LTA4 (catalysed by ALOX5; Rhea 17962; PMID 24282679, 24893149, 3006030, 8631361)
5. LTA4 => LTB4 (catalysed by LTA4H; Rhea 22325; PMID 1897988, 23504711, 2995393, 15078870)
6. LTA4 => LTC4 (also taking part, side not shown in the drawing: Glutathione; catalysed by LTC4S; linked disease: LTC4 synthase deficiency; Rhea 17619; PMID 27791009, 7937884, 9554994)
7. LTB4 => 12-Oxo-LTB4 (catalysed by PTGR1; Rhea 50609; Found in reactome reaction: arachidonic acid metabolism; PMID 25619643)
8. LTB4 => 20-hydroxy-LTB4 (catalysed by CYP4A22; Rhea 22177; PMID 10833273, 15364545, 17341693, 8026587, 9539102, 9675028, 9799565)
9. 20-hydroxy-LTB4 => 20-oxo-LTB4 (catalysed by CYP4A22; Rhea 48669; PMID 9675028)
10. 20-oxo-LTB4 => 20-COOH-LTB4 (catalysed by CYP4A22; Rhea 48673; looks firs like a conversion from hydroxy to oxo (RHEA:48668) and then from oxo to carboxy (RHEA:48672); PMID 9675028)
11. 20-COOH-LTB4 => 18-COOH-LTB4 (Reactome R-HSA-2161790.2; found in reactome pathway: arachidonic acid metabolism; PMID 12709426, 9862787)
12. 18-COOH-LTB4 => 16-carboxy-LTB4
13. 16-carboxy-LTB4 -> (C2)-COOH-LTB
14. LTC4 -> LTC4 (catalysed by ABCC1; Reactome R-HSA-266070.1; Transport activity of ABCC1; PMID 10064732, 2753893)
15. LTC4 => LTD4 (catalysed by GGT1; linked disease: Glutathionuria; Rhea 31564; PMID 21447318)
16. LTC4 => LTD4 (catalysed by GGT5; Rhea 31564; PMID 21447318)
17. LTD4 => LTE4 (catalysed by DPEP1; linked disease: Cysteinylglycinase deficiency; Rhea 48616; DPEP1 is in the undefined reaction direction in RHEA:48616, but not from left-to-right; Reactome Id does say conversion to LTE4 ID:R-HSA-266012.3; PMID 2768222, 3563417, 6293969)
18. LTD4 => LTE4 (catalysed by DPEP2; Rhea 48617; PMID 2768222, 3563417, 6293969)
19. LTE4 => N-acetyl-LTE4 (did not find Rhea. therefore the line is wide so i would not forget; Lit. ref: 2174886 [PMID])
20. LTE4 => 20-hydroxy-LTE4 (catalysed by leukotriene-E4 20-monooxygenase; Rhea 24121; No human literature, only found in rats)
21. LTE4 => 20-carboxy-LTE4 (According to PMID: 2174886, LTE4 is converted to 20-COOH-LTE4 in one direction, omega-oxidation (no specific enzyme mentioned))
22. 20-hydroxy-LTE4 => 20-carboxy-LTE4
23. 20-carboxy-LTE4 => 18-carboxy-LTE4 (According to PMID: 2174886, this is a beta-oxidation (no specific protein mentioned))
24. 18-carboxy-LTE4 => 16-carboxy-LTE4
25. 18-carboxy-LTE4 => 16-COOH-tetranor-LTE3 (catalysed by DECR2, DECR1; According to PMID:17623009 and PMID:2174886 , this conversion is creating a product called 16-COOH-LTE3 (aka 16-COOH-tetranor-LTE3); PMID 17623009, 2174886)
26. 16-carboxy-LTE4 -> (C2)-COOH-LTE
27. 16-COOH-tetranor-LTE3 => 14-COOH-hexanor-LTE4 (PMID:17623009, beta-oxidation; PMID 17623009)
28. ALOX5AP -> Ischemic Stroke (dashed line)
29. ABCC1 -> Deafness (dashed line)
30. Cysteinylglycinase deficiency -> [Gamma-glutamyl cycle] (dashed line)
31. DPEP1 -> [Gamma-glutamyl cycle] (dashed line)

Genes and proteins (13): DECR2, LTA4H, PTGR1, GGT5, ABCC1, CYP4A22, ALOX5AP, ALOX5, LTC4S, DPEP1, GGT1, DPEP2, DECR1

Metabolites: 12-Oxo-LTB4, 16-COOH-tetranor-LTE3, 20-hydroxy-LTE4, LTA4, (C2)-COOH-LTE, LTC4, LTE4, 20-carboxy-LTE4, 20-hydroxy-LTB4, Glutathione, Arachidonic acid, 16-carboxy-LTB4, N-acetyl-LTE4, LTD4, 20-COOH-LTB4, 18-carboxy-LTE4, 20-oxo-LTB4, (C2)-COOH-LTB, 5-HPETE, 18-COOH-LTB4, 16-carboxy-LTE4, LTB4, 14-COOH-hexanor-LTE4

Linked pathways: Eicosanoid metabolism via cytochrome P450 monooxygenases pathway; Arachidonate epoxygenase / epoxide hydrolase; Gamma-glutamyl cycle
Diagram labels: Legend; Disease; Metabolite; Protein; Other wikipathways
Notes on components:
- DECR2: PMID: 2174886; localization info not provided
- 12-Oxo-LTB4: Found in reactome reaction: arachidonic acid metabolism
- 16-COOH-tetranor-LTE3: Structure from PMID:17623009 is exact match with CHEBI:74014, aka 16-carboxy-17,18,19,20-tetranor-leukotriene E3
- LTE4: PMID: 2174886
- 20-carboxy-LTE4: PMID: 2174886
- 16-carboxy-LTB4: According to Fig.8 from PMID:21526749, might also be called 16-COOH-tetranor-LTB3
- N-acetyl-LTE4: PMID: 2174886
- PTGR1: Found in reactome reaction: arachidonic acid metabolism
- 20-COOH-LTB4: CHEBI id lead to20-hydroxy-20-oxoleukotriene but according to Rhea is the same as 20-carboxy-LTB4
- 20-COOH-LTB4: has both CHEBI: 27562 and 90722 who are very similair and only differ in charge. no charge mentioned in Blau therefero 27562 is chosen
- 18-carboxy-LTE4: aka 18-COOH-LTE4,PMID: 2174886. Structural depiction in PMID:2174886 is exact match with 18-carboxy-19,20-dinor-leukotriene E4 (CHEBI:74017)
- GGT5: GGT5 or GGTLA1
- GGT5: Founde by rhea reaction and than the uniprot search
- ABCC1: Found in reactome reaction: arachidonic acid metabolism
- CYP4A22: CYP4F3 or LTB4H
- ALOX5AP: 5-LOAP: 5-lipoxygenase-activating protein found as ALOX5AP
- ALOX5: 5-LO: 5-LO 5-lipoxygenase
- ALOX5: Found as gene ALOX5
- 20-oxo-LTB4: looks firs like a conversion from hydroxy to oxo (RHEA:48668) and then from oxo to carboxy (RHEA:48672)
- 20-oxo-LTB4: found by RHE reactions described above
- 5-HPETE: 5-HPETE: 5-Hydroperoxyeicosatetraenoic acid
- LTC4S: LTC4S: LTC4 synthase
- ALOX5: 5-LO: 5-lipoxygenase
- leukotriene-E4 20-monooxygenase: Found on Rhea in the cross-references section in MetaCyc that leukotriene-E4 20-monooxygenase is involved in this reaction https://biocyc.org/META/NEW-IMAGE?type=REACTION&object=LEUKOTRIENE-E4-20-MONOOXYGENASE-RXN
- leukotriene-E4 20-monooxygenase: BRENDA site: https://www.brenda-enzymes.org/enzyme.php?ecno=1.14.13.34#SYSTEMATIC%20NAME
- leukotriene-E4 20-monooxygenase: PMID: 2174886 N-acyetyl transferase
- 18-COOH-LTB4: Found in reactome reaction: arachidonic acid metabolism
- 18-COOH-LTB4: Full name: 18-hydroxy-18-oxo-dinorleukotriene B4
- DPEP1: DPEP1: membrane-bound dipeptidase
- 16-carboxy-LTE4: Could potentially be CHEBI:74016
- GGT1: GGT1: Gamma-glutamyl transpeptidase
- DPEP2: Full name: Dipeptidase 1
- DPEP2: Found in RHEA reaction with uniprot
- DECR1: PMID: 2174886; localization info not provided
- 14-COOH-hexanor-LTE4: Structure from PMID:17623009 is exact match with CHEBI:74019, aka 14-carboxy-15,16,17,18,19,20-hexanor-leukotriene E3
References:
- Kikuta Y et al. (1998) Human leukotriene B4 omega-hydroxylase (CYP4F3) gene: molecular cloning and chromosomal localization. DNA Cell Biol. PMID 9539102
- Kalsotra A et al. (2004) Expression and characterization of human cytochrome P450 4F11: Putative role in the metabolism of therapeutic drugs and eicosanoids. Toxicol Appl Pharmacol. PMID 15364545
- Murphy RC et al. (2007) Biosynthesis and metabolism of leukotrienes. Biochem J. PMID 17623009
- Raulf M et al. (1987) Release and functional characterization of the leukotriene D4-metabolizing enzyme (dipeptidase) from human polymorphonuclear leucocytes. Scand J Immunol. PMID 3563417
- Jin R et al. (1998) Role of human CYP4F2 in hepatic catabolism of the proinflammatory agent leukotriene B4. Arch Biochem Biophys. PMID 9799565
- Kikuta Y et al. (1998) Purification and characterization of recombinant human neutrophil leukotriene B4 omega-hydroxylase (cytochrome P450 4F3). Arch Biochem Biophys. PMID 9675028
- Sala A et al. (1990) Leukotriene E4 elimination and metabolism in normal human subjects. J Biol Chem. PMID 2174886
- Dalli J et al. (2013) The novel 13S,14S-epoxy-maresin is converted by human macrophages to maresin 1 (MaR1), inhibits leukotriene A4 hydrolase (LTA4H), and shifts macrophage phenotype. FASEB J. PMID 23504711
- Kikuta Y et al. (1994) Cloning and expression of a novel form of leukotriene B4 omega-hydroxylase from human liver. FEBS Lett. PMID 8026587
- Wickham S et al. (2011) Gamma-glutamyl compounds: substrate specificity of gamma-glutamyl transpeptidase enzymes. Anal Biochem. PMID 21447318
- Smyrniotis CJ et al. (2014) ATP allosterically activates the human 5-lipoxygenase molecular mechanism of arachidonic acid and 5(S)-hydroperoxy-6(E),8(Z),11(Z),14(Z)-eicosatetraenoic acid. Biochemistry. PMID 24893149
- Odlander B et al. (1991) Leukotriene A4 hydrolase in the human B-lymphocytic cell line Raji: indications of catalytically divergent forms of the enzyme. Arch Biochem Biophys. PMID 1897988
- Gupta N et al. (1998) Kinetic mechanism of glutathione conjugation to leukotriene A4 by leukotriene C4 synthase. Biochim Biophys Acta. PMID 9554994
- Rouzer CA et al. (1986) Single protein from human leukocytes possesses 5-lipoxygenase and leukotriene A4 synthase activities. Proc Natl Acad Sci U S A. PMID 3006030
- Stec DE et al. (2007) Functional polymorphism in human CYP4F2 decreases 20-HETE production. Physiol Genomics. PMID 17341693
- Lee CW et al. (1983) Conversion of leukotriene D4 to leukotriene E4 by a dipeptidase released from the specific granule of human polymorphonuclear leucocytes. Immunology. PMID 6293969
- Berry KA et al. (2003) Urinary metabolites of leukotriene B4 in the human subject. J Biol Chem. PMID 12709426
- Horn T et al. (2013) Functional characterization of genetic enzyme variations in human lipoxygenases. Redox Biol. PMID 24282679
- McGee J et al. (1985) Enzymatic hydration of leukotriene A4. Purification and characterization of a novel epoxide hydrolase from human erythrocytes. J Biol Chem. PMID 2995393
- Wheelan P et al. (1999) Metabolic transformations of leukotriene B4 in primary cultures of human hepatocytes. J Pharmacol Exp Ther. PMID 9862787
- Lam BK et al. (1989) The identification of a distinct export step following the biosynthesis of leukotriene C4 by human eosinophils. J Biol Chem. PMID 2753893
- Rudberg PC et al. (2004) Leukotriene A4 hydrolase: identification of a common carboxylate recognition site for the epoxide hydrolase and aminopeptidase substrates. J Biol Chem. PMID 15078870
- Adachi H et al. (1989) Purification and characterization of human microsomal dipeptidase. J Biochem. PMID 2768222
- Welsch DJ et al. (1994) Molecular cloning and expression of human leukotriene-C4 synthase. Proc Natl Acad Sci U S A. PMID 7937884
- De Carolis E et al. (1996) Oxidative inactivation of human 5-lipoxygenase in phosphatidylcholine vesicles. Eur J Biochem. PMID 8631361
- Sjölinder M et al. (1999) Characterization of a leukotriene C4 export mechanism in human platelets: possible involvement of multidrug resistance-associated protein 1. J Lipid Res. PMID 10064732
- Ivanov I et al. (2019) Mutations of Triad Determinants Changes the Substrate Alignment at the Catalytic Center of Human ALOX5. ACS Chem Biol. PMID 31664810
- Petrich K et al. (1996) The suppression of 5-lipoxygenation of arachidonic acid in human polymorphonuclear leucocytes by the 15-lipoxygenase product (15S)-hydroxy-(5Z,8Z,11Z,13E)-eicosatetraenoic acid: structure-activity relationship and mechanism of action. Biochem J. PMID 8615788
- Kikuta Y et al. (2000) Characterization of human liver leukotriene B(4) omega-hydroxylase P450 (CYP4F2). J Biochem. PMID 10833273
- Mesa J et al. (2015) Human prostaglandin reductase 1 (PGR1): Substrate specificity, inhibitor analysis and site-directed mutagenesis. Chem Biol Interact. PMID 25619643
- Dalli J et al. (2016) Maresin conjugates in tissue regeneration biosynthesis enzymes in human macrophages. Proc Natl Acad Sci U S A. PMID 27791009